# Polyamine metabolism > putrescine > synthesis > plastidial/nuclear pathway > N-carbamoylputrescine amidohydrolase

Organism: Cyanidioschyzon merolae
Source: MapMan bin assignment (Mercator4 X4, Ensembl Plants 39)

Genes assigned to this bin (1):
- CYME_CMN155C (probable beta-alanine synthase, closer)

Identifier: 8.1.1.1.3
Parent bin: Polyamine metabolism > putrescine > synthesis > plastidial/nuclear pathway
